One subsystem of Chlorella Ohadii GEM (fayazsoleymani/c_ohadii_GEM), a genome-scale metabolic model of Chlorella ohadii: 3 reactions and 10 genes.

reaction | equation | compartment | EC | gene rule | PMID
E2 NEDD8-conjugating enzyme | NEDD8-conjugating-proteins-E2-L-cys + S-NEDD8-yl-NEDD8-E1-L-cysteine -> NEDD8-Activating-Enzyme-E1-L-cys + S-NEDD8-yl-NEDD8-E2-L-cysteine | cytoplasm | 2.3.2.34 | KAI7843415.1 or KAI7835975.1 | -
E1 NEDD8-activating enzyme | NEDD8-Activating-Enzyme-E1-L-cys + NEDD8-C-Terminal-Glycine + ATP -> AMP + diphosphate + S-NEDD8-yl-NEDD8-E1-L-cysteine | cytoplasm | 6.2.1.64 | KAI7835774.1 and KAI7841548.1 | -
E3 NEDD8 transferase | Cullin-L-Lysine + S-NEDD8-yl-NEDD8-E2-L-cysteine -> Cullin-N-NEDD8-yl-L-Lysine + NEDD8-conjugating-proteins-E2-L-cys + H+ | cytoplasm | 2.3.2.32 | KAI7836701.1 or KAI7840126.1 or KAI7840750.1 or KAI7840986.1 or KAI7844207.1 or KAI7846293.1 | -

Genes: KAI7843415.1, KAI7835975.1, KAI7836701.1, KAI7840126.1, KAI7840750.1, KAI7840986.1, KAI7844207.1, KAI7846293.1, KAI7835774.1, KAI7841548.1

Subsystem: protein NEDDylation